30190.t000559 targets (part 2 of 2)
Ricinus communis, PlantRegMap

Method: promoter scan with the factor's binding motif, no further support

Genes with the motif in their promoter, continued:
36215.t000001, 27689.t000004, 34575.t000001, 32236.t000001, 30645.t000001, 32539.t000001, 29100.t000002, 30633.t000002, 33943.t000001, 31099.t000001, 30733.t000001, 31691.t000001, 33328.t000001, 31742.t000001, 30174.t000170, 38705.t000002, 29816.t000002, 50182.t000002, 28768.t000004, 32265.t000001, 35909.t000001, 29792.t000005, 34801.t000001, 29983.t000088, 33958.t000001,
27914.t000011, 36054.t000001, 30561.t000002, 35794.t000001, 28738.t000005, 27472.t000015, 52584.t000001, 27586.t000002, 51566.t000002, 58261.t000001, 27935.t000003, 33382.t000001, 33414.t000001, 29271.t000003, 31773.t000002, 35462.t000002, 29031.t000003, 31391.t000001, 35792.t000002, 48414.t000001, 48595.t000001, 30190.t000525, 30170.t000183, 27567.t000003, 29096.t000004,
56958.t000001, 30418.t000001, 58479.t000001, 31630.t000001, 54100.t000001, 53869.t000002, 29612.t000001, 50435.t000001, 28998.t000001, 31435.t000001, 35885.t000003, 31210.t000002, 30450.t000002, 31339.t000002, 28768.t000003, 33371.t000002, 31843.t000001, 33429.t000003, 31890.t000002, 52857.t000001, 35908.t000002, 31922.t000001, 56354.t000001, 29315.t000003, 32769.t000002,
29908.t000095, 29805.t000027, 28577.t000002, 29842.t000079, 30525.t000001, 33128.t000002, 31641.t000001, 44773.t000001, 28944.t000002, 29026.t000001, 27672.t000001, 34251.t000002, 33005.t000002, 33623.t000002, 34605.t000001, 28767.t000001, 41255.t000001, 54756.t000001, 54390.t000001, 42870.t000002, 33956.t000001, 30699.t000001, 52611.t000002, 35289.t000002, 39500.t000001,
58857.t000001, 33060.t000001, 54522.t000002, 31202.t000003, 30675.t000001, 50227.t000001, 28166.t000051, 59466.t000002, 54100.t000002, 29341.t000001, 30170.t000226, 27923.t000003, 46741.t000002, 30131.t000365, 29900.t000036, 30685.t000002, 30560.t000001, 56647.t000002, 57069.t000001, 58916.t000002, 43328.t000002, 51687.t000001, 50329.t000001, 27672.t000002, 30170.t000427,
36472.t000002, 30284.t000001, 35031.t000001, 29836.t000004, 34236.t000002, 27628.t000002, 37274.t000001, 30155.t000010, 41870.t000001, 59248.t000001, 29908.t000091, 53212.t000001, 29738.t000044, 56393.t000001, 56611.t000002, 55721.t000002, 50975.t000002, 36339.t000001, 29180.t000001, 28961.t000001, 54757.t000002, 30597.t000001, 27883.t000006, 45450.t000001, 34145.t000001,
27571.t000001, 30799.t000001, 36685.t000001, 34453.t000002, 28596.t000002, 32027.t000001, 33804.t000001, 27839.t000004, 51811.t000001, 52866.t000001, 28961.t000002, 29411.t000001, 30128.t000175, 28414.t000001, 52297.t000001, 31556.t000001, 54272.t000002, 29660.t000012, 53615.t000001, 30487.t000002, 55201.t000002, 31279.t000002, 29780.t000028, 27580.t000001, 30170.t000343,
29907.t000004, 27571.t000002, 34023.t000001, 34446.t000001, 32665.t000002, 29164.t000003, 33625.t000002, 52770.t000001, 28796.t000003, 31107.t000002, 43069.t000001, 30256.t000002, 33134.t000001, 55459.t000001, 35861.t000001, 31782.t000002, 30128.t000196, 30607.t000002, 59831.t000001, 42033.t000001, 31778.t000002, 31315.t000001, 27668.t000001, 30440.t000002, 33655.t000002,
43325.t000002, 33267.t000001, 48901.t000001, 35730.t000001, 27440.t000001, 48657.t000001, 40835.t000001, 33087.t000001, 35209.t000002, 33451.t000003, 38717.t000001, 33458.t000001, 36668.t000001, 29126.t000001, 28435.t000002, 27654.t000003, 56893.t000001, 54049.t000001, 39821.t000001, 31286.t000001, 40922.t000001, 33454.t000001, 42364.t000002, 27527.t000001, 30174.t000112,
36421.t000002, 29736.t000097, 31461.t000001, 30776.t000001, 29031.t000002, 58886.t000001, 33080.t000001, 34235.t000001, 30170.t000597, 35272.t000002, 53810.t000001, 34254.t000001, 29647.t000103, 36055.t000001, 28942.t000002, 30487.t000003, 31973.t000002, 27497.t000001, 30506.t000001, 35203.t000001, 29264.t000001, 54724.t000001, 30616.t000001, 29900.t000019, 33412.t000001,
31437.t000001, 33108.t000001, 40233.t000002, 30147.t000155, 35543.t000001, 30833.t000001, 33064.t000001, 35620.t000002, 27384.t000003, 30170.t000351, 45361.t000001, 33128.t000001, 31136.t000003, 31679.t000001, 30912.t000001, 33674.t000002, 34382.t000001, 30894.t000001, 27394.t000004, 38404.t000002, 27431.t000007, 50853.t000001, 44469.t000001, 43220.t000001, 28633.t000002,
44932.t000001, 33907.t000002, 32568.t000001, 30205.t000011, 39941.t000001, 31273.t000002, 35800.t000002, 30827.t000002, 34297.t000002, 52652.t000001, 28996.t000001, 34923.t000001, 56851.t000001, 27371.t000003, 30204.t000025, 31185.t000001, 37443.t000002, 29983.t000124, 57355.t000001, 29317.t000003, 33511.t000001, 32656.t000001, 30169.t000235, 31902.t000001, 28944.t000005,
29756.t000033, 31187.t000001, 31102.t000003, 36016.t000001, 50029.t000001, 30131.t000154, 57381.t000001, 30093.t000009, 33826.t000001, 30128.t000176, 27390.t000001, 29232.t000001, 51636.t000002, 28959.t000005, 51585.t000001, 43526.t000001, 31422.t000002, 34469.t000001, 27719.t000003, 54346.t000001, 57300.t000001, 52611.t000001, 34343.t000001, 29628.t000041, 29029.t000005,
34079.t000001, 30313.t000001, 28815.t000001, 42964.t000001, 45147.t000001, 35371.t000002, 34172.t000003, 29129.t000001, 30131.t000124, 34027.t000001, 29018.t000001, 59552.t000001, 35878.t000003, 50873.t000002, 29904.t000020, 28657.t000004, 35875.t000001, 32244.t000001, 29232.t000003, 35826.t000002, 34382.t000002, 44410.t000001, 35256.t000001, 28323.t000001, 34030.t000001,
29848.t000163, 34599.t000001, 31562.t000002, 29729.t000037, 32276.t000002, 33092.t000001, 39736.t000001, 34735.t000002, 34589.t000001, 30076.t000094, 34166.t000002, 29271.t000001, 30339.t000001, 35746.t000002, 51329.t000001, 40979.t000001, 30689.t000001, 27477.t000007, 29071.t000002, 29904.t000002, 50272.t000002, 53916.t000002, 31055.t000001, 27847.t000003, 32566.t000001,
46950.t000001, 40709.t000001, 35512.t000002, 29703.t000071, 29794.t000198, 52209.t000001, 59520.t000001, 28941.t000002, 32885.t000003, 30170.t000194, 27983.t000003, 40142.t000001, 48075.t000001, 32762.t000001, 29764.t000023, 39127.t000002, 29634.t000068, 30304.t000001, 36406.t000001, 35923.t000001, 55556.t000003, 27630.t000001, 35987.t000001, 30206.t000022, 29132.t000001,
30005.t000027, 35212.t000002, 28201.t000001, 55994.t000002, 35794.t000002, 30863.t000002, 34973.t000002, 58671.t000001, 58671.t000002, 31351.t000001, 32892.t000001, 35286.t000001, 34811.t000003, 30075.t000051, 33987.t000001, 47762.t000001, 29711.t000006, 29029.t000003, 56652.t000001, 30521.t000001, 34403.t000001, 51000.t000001, 28554.t000004, 30170.t000160, 31185.t000002,
28913.t000002, 28308.t000001, 31711.t000001, 28777.t000001, 33015.t000002, 29927.t000035, 30179.t000003, 30771.t000001, 29630.t000014, 29071.t000001, 37768.t000001, 33210.t000002, 43739.t000001, 56434.t000001, 29207.t000003, 36320.t000002, 37478.t000001, 35938.t000001, 31179.t000002, 28941.t000001, 31926.t000002, 33036.t000001, 44001.t000001, 44001.t000002, 33264.t000001,
44090.t000001, 29940.t000006, 31163.t000001, 27571.t000003, 52043.t000001, 31293.t000002, 54956.t000001, 35220.t000002, 50526.t000002, 29591.t000002, 28403.t000001, 32780.t000001, 30444.t000002, 33333.t000002, 30360.t000001, 27983.t000005, 44360.t000001, 34826.t000002, 30120.t000024, 30476.t000001, 38781.t000001, 31329.t000001, 33566.t000001, 34574.t000001, 59152.t000001,
51433.t000003, 27923.t000004, 31419.t000001, 46607.t000002, 48724.t000001, 34921.t000002, 33432.t000001, 27839.t000003, 31725.t000001, 35751.t000002, 57574.t000002, 37768.t000002, 30024.t000049, 33823.t000002, 36118.t000001, 31925.t000001, 29026.t000002, 34741.t000001, 34650.t000001, 52098.t000002, 31181.t000002, 34970.t000001, 35045.t000001, 56393.t000002, 33010.t000002,
55571.t000001, 51722.t000001, 27403.t000001, 42682.t000001, 57238.t000001, 31969.t000001, 55556.t000001, 34973.t000003, 35013.t000002, 29629.t000063, 35386.t000001, 29940.t000004, 31012.t000002, 43554.t000001, 28110.t000001, 29792.t000004, 32966.t000001, 30607.t000001, 29732.t000013, 32237.t000002, 29736.t000083, 27645.t000001, 28537.t000001, 59748.t000001, 47638.t000001,
29680.t000072, 27431.t000006, 39802.t000002, 55742.t000001, 30146.t000112, 33801.t000001, 58392.t000001, 59806.t000002, 36128.t000001, 27914.t000009, 47221.t000001, 59245.t000001, 33297.t000001, 27924.t000001, 30658.t000002, 34832.t000002, 31235.t000002, 33846.t000002, 30388.t000002, 32463.t000004, 48175.t000001, 53572.t000001, 35264.t000001, 34898.t000001, 49854.t000001,
30776.t000002, 35973.t000001, 37564.t000001, 27674.t000001, 34984.t000001, 30597.t000003, 33907.t000001, 31152.t000001, 34832.t000001, 32507.t000001, 29908.t000288, 33982.t000001, 29196.t000004, 29908.t000195, 32825.t000001, 34739.t000001, 34120.t000001, 33878.t000001, 30420.t000001, 30962.t000001, 31270.t000002, 29724.t000002, 31795.t000002, 52703.t000001, 31179.t000001,
32940.t000001, 27530.t000002, 47690.t000001, 32299.t000001, 33429.t000002, 41434.t000002, 37576.t000002, 30682.t000001, 33053.t000002, 30074.t000039, 33821.t000002, 29739.t000153, 35486.t000002, 49355.t000002, 51468.t000001, 49854.t000002, 30750.t000002, 52898.t000002, 46975.t000001, 30301.t000001, 30872.t000001, 50011.t000001, 35870.t000002, 30901.t000001, 31086.t000001,
34340.t000001, 27556.t000001, 34415.t000001, 35565.t000001, 32308.t000001, 45681.t000002, 33079.t000002, 27398.t000004, 36806.t000001, 29100.t000005, 32031.t000001, 33547.t000001, 31167.t000002, 30147.t000031, 34658.t000003, 50857.t000001, 29772.t000001, 40997.t000002, 32102.t000001, 46805.t000001, 34163.t000002, 39284.t000001, 32810.t000002, 29736.t000052, 28791.t000002,
34522.t000003, 31202.t000002, 31349.t000001, 31279.t000001, 34529.t000002, 52132.t000001, 30634.t000002, 33053.t000001, 36421.t000001, 32146.t000002, 35944.t000001, 43447.t000002, 27444.t000004, 40411.t000001, 57265.t000001, 34323.t000001, 31469.t000001, 34920.t000001, 56141.t000001, 27630.t000003, 33863.t000001, 30167.t000011, 35351.t000001, 35805.t000001, 28532.t000002,
29232.t000002, 31751.t000001, 48030.t000001, 30032.t000007, 28493.t000002, 33323.t000002, 36002.t000001, 32226.t000002, 37564.t000002, 31025.t000001, 34259.t000002, 35174.t000002, 30903.t000002, 32479.t000001, 33625.t000001, 29912.t000040, 36002.t000002, 28596.t000001, 28802.t000005, 29017.t000002, 29238.t000002, 34920.t000002, 60567.t000001, 31537.t000001, 32999.t000001,
57390.t000001, 32424.t000001, 31562.t000001, 28714.t000005, 30889.t000001, 31475.t000002, 35585.t000001, 31563.t000001, 35316.t000001, 30131.t000175, 60473.t000001, 30452.t000001, 43325.t000001, 27426.t000002, 35096.t000001, 56848.t000001, 52869.t000001, 28993.t000001, 31282.t000001, 35358.t000001, 29634.t000075, 50131.t000002, 58128.t000001, 34900.t000002, 29848.t000166,
30450.t000001, 51171.t000001, 29736.t000029, 28466.t000002, 44295.t000001, 35094.t000002, 55098.t000001, 32679.t000001, 44451.t000001, 30634.t000003, 29056.t000004, 30128.t000463, 29912.t000198, 30147.t000048, 32281.t000001, 27497.t000002, 40097.t000001, 32408.t000001, 33387.t000003, 47432.t000001, 30779.t000002, 35859.t000001, 28506.t000004, 52297.t000002, 31618.t000003,
33451.t000002, 30170.t000382, 58465.t000001, 32496.t000002, 29340.t000001, 32336.t000001, 44852.t000001, 30006.t000010, 30115.t000033, 29602.t000003, 53229.t000001, 32859.t000002, 31009.t000002, 38949.t000001, 31381.t000001, 51138.t000001, 27608.t000001, 27653.t000001, 35464.t000002, 34792.t000002, 47040.t000002, 30265.t000001, 30332.t000001, 34473.t000001, 30347.t000001,
27409.t000001, 35793.t000001, 58470.t000001, 29411.t000002, 28003.t000004, 31187.t000003, 30589.t000001, 34388.t000001, 31192.t000002, 29726.t000027, 50130.t000002, 29350.t000003, 29221.t000001, 47132.t000001, 33925.t000001, 53604.t000002, 30190.t000022, 32642.t000001, 39941.t000002, 27698.t000003, 29126.t000003, 31213.t000001, 31334.t000003, 47455.t000001, 30170.t000043,
30200.t000011, 29881.t000005, 31301.t000001, 55307.t000001, 30912.t000002, 28740.t000002, 44546.t000002, 27374.t000001, 36096.t000002, 36098.t000001, 55526.t000001, 36412.t000001, 30739.t000001, 30028.t000001, 53726.t000001, 29747.t000036, 29929.t000094, 30025.t000007, 29568.t000017, 32244.t000003, 31187.t000002, 29888.t000018, 40411.t000002, 37443.t000001, 30558.t000001,
51468.t000002, 30880.t000001, 30170.t000268, 38840.t000001, 31012.t000001, 44295.t000002, 27472.t000009, 33960.t000001, 55556.t000002, 50823.t000001, 30570.t000001, 49364.t000002, 34120.t000002, 46385.t000001, 39614.t000001, 34714.t000002, 29964.t000004, 35088.t000002, 33188.t000001, 46781.t000001, 44362.t000001, 27749.t000005, 30174.t000410, 50131.t000001, 29921.t000002,
46650.t000001, 31053.t000001, 27645.t000003, 31388.t000001, 34577.t000002, 53363.t000001, 34900.t000001, 30748.t000001, 47025.t000001, 28020.t000002, 31082.t000001, 42064.t000002, 31026.t000001, 29238.t000001, 33569.t000001, 48140.t000001, 30174.t000171, 56269.t000001, 33527.t000001, 27386.t000009, 35954.t000001, 28647.t000002, 58174.t000001, 29004.t000004, 29759.t000009,
30455.t000001, 29100.t000003, 28966.t000009, 37835.t000001, 31409.t000003, 28422.t000003, 31379.t000002, 35628.t000001, 29317.t000001, 30500.t000002, 31192.t000001, 30217.t000017, 34387.t000002, 51960.t000002, 40249.t000001, 30076.t000181, 60103.t000002, 41490.t000001, 27397.t000001, 29736.t000061, 30170.t000643, 29822.t000018, 57956.t000002, 37151.t000002, 29582.t000008,
33543.t000001, 32463.t000003, 28334.t000002, 44413.t000001, 30128.t000350, 32164.t000003, 36019.t000003, 41056.t000001, 28943.t000002, 33412.t000002, 57249.t000001, 32151.t000001, 56884.t000001, 34024.t000001, 27613.t000003, 54962.t000002, 29126.t000002, 32269.t000001, 32027.t000002, 32164.t000002, 28382.t000002, 29212.t000013, 30428.t000001, 28756.t000001, 35692.t000001,
30312.t000001, 44650.t000001, 31655.t000001, 35107.t000001, 30487.t000001, 38306.t000001, 27973.t000004, 33323.t000001, 29777.t000010, 33234.t000001, 33330.t000001, 27935.t000002, 56178.t000001, 39802.t000001, 35753.t000001, 51430.t000001, 32791.t000001, 35840.t000001, 30830.t000002, 50522.t000001, 32804.t000001, 34009.t000003, 28152.t000027, 51198.t000001, 38030.t000002,
60395.t000002, 28225.t000001, 28325.t000003, 46946.t000001, 46758.t000001, 45878.t000001, 42494.t000002, 27530.t000006, 35212.t000001, 33675.t000001, 52913.t000001, 33571.t000002, 47019.t000001, 33005.t000001, 42986.t000001, 40709.t000002, 30170.t000661, 33390.t000001, 32465.t000001, 29807.t000019, 29877.t000009, 34987.t000001, 31127.t000001, 55371.t000001, 32318.t000001,
29852.t000044, 49644.t000001, 42431.t000001, 32706.t000001, 35096.t000002, 35462.t000001, 30704.t000001, 34894.t000002, 32761.t000001, 28373.t000002, 27380.t000003, 36924.t000001, 56269.t000002, 30766.t000001, 57417.t000001, 30169.t000335, 30844.t000002, 37684.t000001, 36472.t000001, 31433.t000001, 31513.t000001, 30998.t000002, 48625.t000001, 30314.t000001, 35002.t000002,
30937.t000001, 27653.t000002, 27910.t000002, 27581.t000002, 34234.t000001, 30128.t000457, 30712.t000002, 43949.t000002, 28109.t000002, 30142.t000024, 41226.t000002, 35209.t000001, 31632.t000001, 29889.t000176, 35411.t000001, 33571.t000001, 37471.t000001, 54921.t000001, 46755.t000001, 30598.t000002, 30938.t000001, 30265.t000002, 29844.t000100, 35090.t000001, 27688.t000003,
28081.t000003, 35782.t000001, 30445.t000002, 47630.t000001, 29693.t000133, 30683.t000002, 34235.t000002, 32492.t000002, 56654.t000001, 34806.t000001, 57681.t000001, 53907.t000001, 42993.t000004, 57390.t000002, 28094.t000003, 33765.t000002, 30773.t000002, 30143.t000028, 28577.t000003, 35318.t000002, 33584.t000002, 29755.t000017, 29104.t000001, 31618.t000002, 29017.t000003,
51543.t000001, 35261.t000002, 57238.t000002, 41854.t000001, 33220.t000001, 29908.t000301, 28455.t000016, 33458.t000002, 31403.t000001, 32319.t000001, 38299.t000001, 39114.t000002, 30143.t000026, 34550.t000002, 33384.t000001, 47455.t000002, 27659.t000003, 34945.t000001, 60395.t000001, 31026.t000002, 31136.t000002, 29904.t000066, 60103.t000001, 32276.t000001, 32526.t000003,
27689.t000005, 29751.t000007, 35132.t000001, 58778.t000001, 33938.t000002, 56038.t000001, 33450.t000001, 32622.t000001, 33776.t000001, 31644.t000002, 34931.t000001, 30128.t000214, 30561.t000001, 38390.t000001, 30853.t000001, 29613.t000007, 35286.t000002, 29002.t000006, 60098.t000001, 30071.t000026, 34852.t000003, 38705.t000003, 33256.t000001, 34254.t000002, 28156.t000002,
32049.t000001, 33261.t000002, 30847.t000001, 52242.t000001, 30147.t000701, 30354.t000001, 27839.t000002, 34404.t000001, 58842.t000001, 50984.t000001, 36431.t000001, 51430.t000002, 27431.t000004, 32439.t000001, 44852.t000002, 49961.t000001, 34163.t000001, 29801.t000148, 29801.t000124, 33875.t000002, 47717.t000001, 28545.t000002, 33584.t000003, 42365.t000001, 43451.t000001,
41441.t000001, 34605.t000002, 29087.t000001, 31112.t000001, 30147.t000412, 32892.t000002, 50227.t000002, 30929.t000001, 30394.t000002, 36427.t000001, 30687.t000001, 48817.t000002
